L-leucine biosynthesis in Mucilaginibacter paludis DSM 18603

Class: Amino-acid biosynthesis. Proteins placed by automatic annotation (unreviewed entries).

Sub-pathway: L-leucine from 3-methyl-2-oxobutanoate
Step 2 of 4: 3-isopropylmalate dehydratase (EC 4.2.1.33). Genes: Mucpa_4478 (H1Y525), Mucpa_4479 (H1Y526)
  (2R,3S)-3-isopropylmalate = (2S)-2-isopropylmalate [RHEA:32287]
Step 3 of 4: 3-isopropylmalate dehydrogenase (EC 1.1.1.85). Genes: leuB (Mucpa_4476, H1Y523)
  (2R,3S)-3-isopropylmalate + NAD(+) = 4-methyl-2-oxopentanoate + CO2 + NADH [RHEA:32271]
Step 4 of 4: branched-chain-amino-acid transaminase (EC 2.6.1.42). Genes: Mucpa_2679 (H1Y4K8)
  L-valine + 2-oxoglutarate = 3-methyl-2-oxobutanoate + L-glutamate [RHEA:24813]
  L-leucine + 2-oxoglutarate = 4-methyl-2-oxopentanoate + L-glutamate [RHEA:18321]
  L-isoleucine + 2-oxoglutarate = (S)-3-methyl-2-oxopentanoate + L-glutamate [RHEA:24801]
